Organism: Siculibacillus lacustris. Proteins placed by automatic annotation (unreviewed entries).

Sub-pathway: L-glutamate 5-semialdehyde from L-glutamate
Step 1 of 2: glutamate 5-kinase (EC 2.7.2.11). Genes: proB (EYW49_04740, A0A4Q9VXS7)
  L-glutamate + ATP = L-glutamyl 5-phosphate + ADP [RHEA:14877]
Step 2 of 2: glutamate-5-semialdehyde dehydrogenase (EC 1.2.1.41). Genes: proA (EYW49_04745, A0A4Q9VVZ3)
  L-glutamate 5-semialdehyde + phosphate + NADP(+) = L-glutamyl 5-phosphate + NADPH + H(+) [RHEA:19541]

Sub-pathway: L-proline from L-glutamate 5-semialdehyde
Step 1 of 1: pyrroline-5-carboxylate reductase (EC 1.5.1.2). Genes: proC (EYW49_17645, A0A4Q9VI41)
  L-proline + NADP(+) = (S)-1-pyrroline-5-carboxylate + NADPH + 2 H(+) [RHEA:14109]
  L-proline + NAD(+) = (S)-1-pyrroline-5-carboxylate + NADH + 2 H(+) [RHEA:14105]

Pathway: L-proline biosynthesis (amino-acid biosynthesis) in Siculibacillus lacustris.
